MapMan bin: Secondary metabolism > terpenoids > isoprenyl diphosphate biosynthesis > isoprenyl diphosphate synthase (IDS)
Species: Lotus japonicus
Database: MapMan bin assignment (PLAZA 5.0)
Identifier: 9.1.3.3
Parent bin: Secondary metabolism > terpenoids > isoprenyl diphosphate biosynthesis

Genes assigned to this bin (3):
- Lj4g0010056
- Lj4g0027858
- Lj2g0025412
